Lysine degradation - Proteus appendicitidis
KEGG pathway papp00310
Organism: Proteus appendicitidis (Prokaryotes > Bacteria > Enterobacteria > Proteus)
Projected from a reference pathway through KEGG orthologs, so not all of it need apply to this organism.
Only part of this genome's gene assignments is listed here.
Class: Metabolism > Amino acid metabolism

Reactions
5-Oxopentanoate <=> Glutarate. 5-Oxopentanoate + NAD+ + H2O <=> Glutarate + NADH + H+ (R02401, EC 1.2.1.20). Catalysed by succinate-semialdehyde dehydrogenase / glutarate-semialdehyde dehydrogenase: QQS39_01520.
(S)-2-Hydroxyglutarate => 2-Oxoglutarate. (S)-2-Hydroxyglutarate + Quinone <=> 2-Oxoglutarate + Hydroquinone (R12217, EC 1.1.5.13). Catalysed by (S)-2-hydroxyglutarate dehydrogenase: lhgO (QQS39_10340).
Crotonoyl-CoA => (S)-3-Hydroxybutanoyl-CoA. (S)-3-Hydroxybutanoyl-CoA <=> Crotonoyl-CoA + H2O (R03026, EC 4.2.1.17). Catalysed by 3-hydroxyacyl-CoA dehydrogenase / enoyl-CoA hydratase / 3-hydroxybutyryl-CoA epimerase: fadJ (QQS39_12715); 3-hydroxyacyl-CoA dehydrogenase / enoyl-CoA hydratase / 3-hydroxybutyryl-CoA epimerase / enoyl-CoA isomerase: fadB (QQS39_02225).
(S)-3-Hydroxybutanoyl-CoA <=> Acetoacetyl-CoA. (S)-3-Hydroxybutanoyl-CoA + NAD+ <=> Acetoacetyl-CoA + NADH + H+ (R01975, EC 1.1.1.35). Catalysed by 3-hydroxyacyl-CoA dehydrogenase / enoyl-CoA hydratase / 3-hydroxybutyryl-CoA epimerase: fadJ; 3-hydroxyacyl-CoA dehydrogenase / enoyl-CoA hydratase / 3-hydroxybutyryl-CoA epimerase / enoyl-CoA isomerase: fadB.
L-Lysine <=> D-Lysine (R00460, EC 5.1.1.10). Catalysed by amino-acid racemase: alr (QQS39_12550).
[Dihydrolipoyllysine-residue succinyltransferase] S-glutaryldihydrolipoyllysine => Glutaryl-CoA. Glutaryl-CoA + Enzyme N6-(dihydrolipoyl)lysine <=> CoA + [Dihydrolipoyllysine-residue succinyltransferase] S-glutaryldihydrolipoyllysine (R02571, EC 2.3.1.61). Catalysed by 2-oxoglutarate dehydrogenase E2 component (dihydrolipoamide succinyltransferase): odhB (QQS39_05505).
Enzyme N6-(dihydrolipoyl)lysine => Enzyme N6-(lipoyl)lysine. Enzyme N6-(dihydrolipoyl)lysine + NAD+ <=> Enzyme N6-(lipoyl)lysine + NADH + H+ (R07618, EC 1.8.1.4). Catalysed by dihydrolipoyl dehydrogenase: lpdA (QQS39_13720).
4-Trimethylammoniobutanal => 4-Trimethylammoniobutanoate. 4-Trimethylammoniobutanal + NAD+ + H2O <=> 4-Trimethylammoniobutanoate + NADH + H+ (R03283, EC 1.2.1.3). Catalysed by aldehyde dehydrogenase (NAD+): QQS39_14030.
